# Glyoxylate and dicarboxylate metabolism - Bradyrhizobium xenonodulans
KEGG pathway bxn00630
Organism: Bradyrhizobium xenonodulans (Prokaryotes > Bacteria > Alphaproteobacteria > Bradyrhizobium)
The steps and any description are KEGG's general ones. This genome's genes are matched to them by orthology.
Class: Metabolism > Carbohydrate metabolism

Glyoxylate cycle (module M00012, complete in this genome)
(1) Acetyl-CoA + Oxaloacetate <=> Citrate. Citrate + CoA <=> Acetyl-CoA + H2O + Oxaloacetate (R00351, EC 2.3.3.1). Catalysed by citrate synthase: I3J27_02920, I3J27_02925, gltA (I3J27_20520).
(2) Citrate <=> cis-Aconitate. Citrate <=> cis-Aconitate + H2O (R01325, EC 4.2.1.3). Catalysed by aconitate hydratase: acnA (I3J27_01880).
(3) cis-Aconitate <=> Isocitrate. Isocitrate <=> cis-Aconitate + H2O (R01900, EC 4.2.1.3). Catalysed by aconitate hydratase: acnA.
(4) Isocitrate => Glyoxylate. Isocitrate <=> Succinate + Glyoxylate (R00479, EC 4.1.3.1). Catalysed by isocitrate/methylisocitrate lyase: I3J27_08400.
(5) Acetyl-CoA + Glyoxylate <=> (S)-Malate. (S)-Malate + CoA <=> Acetyl-CoA + H2O + Glyoxylate (R00472, EC 2.3.3.9). Catalysed by malate synthase: I3J27_35590.
(6) (S)-Malate <=> Oxaloacetate. (S)-Malate + NAD+ <=> Oxaloacetate + NADH + H+ (R00342, EC 1.1.1.37). Catalysed by malate dehydrogenase: mdh (I3J27_01940).

Propanoyl-CoA metabolism, propanoyl-CoA => succinyl-CoA (module M00741, complete in this genome)
(1) Propanoyl-CoA => (S)-Methylmalonyl-CoA. ATP + Propanoyl-CoA + HCO3- <=> ADP + Orthophosphate + (S)-Methylmalonyl-CoA (R01859, EC 6.4.1.3). Catalysed by propionyl-CoA carboxylase alpha subunit: I3J27_14650, I3J27_22545, I3J27_32435; propionyl-CoA carboxylase beta subunit: I3J27_14645, I3J27_22970, I3J27_32440; acetyl-CoA/propionyl-CoA/long-chain acyl-CoA carboxylase, biotin carboxylase, biotin carboxyl carrier protein: I3J27_33155.
(2) (S)-Methylmalonyl-CoA => (R)-Methylmalonyl-CoA. (R)-Methylmalonyl-CoA <=> (S)-Methylmalonyl-CoA (R02765, EC 5.1.99.1). Catalysed by methylmalonyl-CoA/ethylmalonyl-CoA epimerase: mce (I3J27_20840).
(3) (R)-Methylmalonyl-CoA <=> Succinyl-CoA (R00833, EC 5.4.99.2). Catalysed by methylmalonyl-CoA mutase: scpA (I3J27_11635), I3J27_11645, scpA (I3J27_14655), scpA (I3J27_32420), I3J27_32425.

Photorespiration (module M00532, partly present)
(1) D-Ribulose 1,5-bisphosphate => 2-Phosphoglycolate + 3-Phospho-D-glycerate. D-Ribulose 1,5-bisphosphate + Oxygen <=> 3-Phospho-D-glycerate + 2-Phosphoglycolate (R03140, EC 4.1.1.39). Catalysed by ribulose-bisphosphate carboxylase large chain: I3J27_09175; ribulose-bisphosphate carboxylase small chain: I3J27_09180.
(2) 2-Phosphoglycolate => Glycolate. 2-Phosphoglycolate + H2O <=> Glycolate + Orthophosphate (R01334, EC 3.1.3.18). Catalysed by phosphoglycolate phosphatase: I3J27_14800, I3J27_19915, I3J27_22255.
(3) Glycolate + Oxygen <=> Glyoxylate + Hydrogen peroxide (R00475, EC 1.1.3.15). Catalysed by glycolate dehydrogenase FAD-linked subunit: I3J27_05670; glycolate dehydrogenase FAD-binding subunit: I3J27_05680; glycolate dehydrogenase iron-sulfur subunit: glcF (I3J27_05685).
(4) Hydrogen peroxide => Oxygen. 2 Hydrogen peroxide <=> Oxygen + 2 H2O (R00009, EC 1.11.1.6). Catalysed by catalase: I3J27_29045.
(5) From the product of step 3: Glyoxylate + L-Glutamate => 2-Oxoglutarate + Glycine. Glycine + 2-Oxoglutarate <=> Glyoxylate + L-Glutamate (R00372, EC 2.6.1.44). Catalysed by alanine-glyoxylate transaminase / serine-glyoxylate transaminase / serine-pyruvate transaminase: I3J27_02345, I3J27_26200, I3J27_26210.
  Alternative to step 5: Glyoxylate => Glycine. L-Alanine + Glyoxylate <=> Pyruvate + Glycine (R00369, EC 2.6.1.44). Catalysed by alanine-glyoxylate transaminase / serine-glyoxylate transaminase / serine-pyruvate transaminase: I3J27_02345, I3J27_26200, I3J27_26210.
(6) Glycine => L-Serine. 5,10-Methylenetetrahydrofolate + Glycine + H2O <=> Tetrahydrofolate + L-Serine (R00945, EC 2.1.2.1). Catalysed by glycine hydroxymethyltransferase: I3J27_21710.
(7) L-Serine + Glyoxylate <=> Hydroxypyruvate + Glycine (R00588, EC 2.6.1.45). Catalysed by alanine-glyoxylate transaminase / serine-glyoxylate transaminase / serine-pyruvate transaminase: I3J27_02345, I3J27_26200, I3J27_26210.
(8) Hydroxypyruvate => D-Glycerate. D-Glycerate + NAD+ <=> Hydroxypyruvate + NADH + H+ (R01388, EC 1.1.1.26, 1.1.1.81). Catalysed by glyoxylate reductase: I3J27_00300; glyoxylate/hydroxypyruvate reductase: I3J27_14465, I3J27_29070, I3J27_31810. Alternatively: D-Glycerate + NADP+ <=> Hydroxypyruvate + NADPH + H+ (R01392, EC 1.1.1.79, 1.1.1.81). Catalysed by glyoxylate/hydroxypyruvate reductase: I3J27_14465, I3J27_29070, I3J27_31810.
(9) D-Glycerate => 3-Phospho-D-glycerate. Reaction R01514. No gene is listed for this step.
(10) From the product of step 7: Glycine => Ammonia. Glycine + Tetrahydrofolate + NAD+ <=> 5,10-Methylenetetrahydrofolate + Ammonia + CO2 + NADH + H+ (R01221, EC 1.4.1.27). Catalysed by glycine cleavage system P protein (glycine dehydrogenase): gcvP (I3J27_24810); dihydrolipoyl dehydrogenase: lpdA (I3J27_01975), lpdA (I3J27_14345), lpdA (I3J27_14640), lpdA (I3J27_20240); glycine cleavage system T protein (aminomethyltransferase): gcvT (I3J27_24800); glycine cleavage system H protein: gcvH (I3J27_24805).

Further reactions
  Acetyl-CoA => Acetoacetyl-CoA. 2 Acetyl-CoA <=> CoA + Acetoacetyl-CoA (R00238, EC 2.3.1.9). Catalysed by acetyl-CoA C-acetyltransferase: I3J27_02705, I3J27_03645, I3J27_04865, I3J27_05975, I3J27_08265, I3J27_10995, I3J27_15660, I3J27_15800, I3J27_22870, I3J27_26880, I3J27_32375, I3J27_32400, I3J27_33770, I3J27_35935.
  Acetoacetyl-CoA => (R)-3-Hydroxybutanoyl-CoA. (R)-3-Hydroxybutanoyl-CoA + NADP+ <=> Acetoacetyl-CoA + NADPH + H+ (R01977, EC 1.1.1.36). Catalysed by acetoacetyl-CoA reductase: phbB (I3J27_02710).
  (2S)-Ethylmalonyl-CoA <=> (2R)-Ethylmalonyl-CoA (R09979, EC 5.1.99.1). Catalysed by methylmalonyl-CoA/ethylmalonyl-CoA epimerase: mce.
  Glyoxylate => 2-Hydroxy-3-oxopropanoate. 2 Glyoxylate <=> 2-Hydroxy-3-oxopropanoate + CO2 (R00013, EC 4.1.1.47). Catalysed by tartronate-semialdehyde synthase: gcl (I3J27_12230).
  Oxalate => Formate. Oxalate <=> Formate + CO2 (R00522, EC 4.1.1.2). Catalysed by oxalate decarboxylase: I3J27_12295.
  Formate <=> CO2. Formate + NAD+ <=> H+ + CO2 + NADH (R00519, EC 1.17.1.9). Catalysed by formate dehydrogenase major subunit: fdhF (I3J27_07415), fdhF (I3J27_12035), I3J27_14440; formate dehydrogenase iron-sulfur subunit: I3J27_12040, fdh3B (I3J27_14445); formate dehydrogenase subunit delta: I3J27_12025; formate dehydrogenase subunit gamma: I3J27_12045, I3J27_14450; formate dehydrogenase beta subunit: I3J27_07410.
  Oxalyl-CoA => Formyl-CoA. Oxalyl-CoA <=> Formyl-CoA + CO2 (R01908, EC 4.1.1.8). Catalysed by oxalyl-CoA decarboxylase: oxc (I3J27_12185).
  Formyl-CoA => Oxalyl-CoA + Formate. Formyl-CoA + Oxalate <=> Formate + Oxalyl-CoA (R07290, EC 2.8.3.16). Catalysed by formyl-CoA transferase: frc (I3J27_12180).
  Glycolate <=> Glyoxylate. Glycolate + NADP+ <=> Glyoxylate + NADPH + H+ (R00465, EC 1.1.1.79). Catalysed by glyoxylate/hydroxypyruvate reductase: I3J27_14465, I3J27_29070, I3J27_31810.
  Glycolate => Glyoxylate. Glycolate + Acceptor <=> Glyoxylate + Reduced acceptor (R00476, EC 1.1.99.14). Catalysed by glycolate dehydrogenase FAD-linked subunit: I3J27_05670; glycolate dehydrogenase FAD-binding subunit: I3J27_05680; glycolate dehydrogenase iron-sulfur subunit: glcF.
  Glycolate <=> Glyoxylate. Glycolate + NAD+ <=> Glyoxylate + NADH + H+ (R00717, EC 1.1.1.26). Catalysed by glyoxylate reductase: I3J27_00300.
  L-Glutamate => L-Glutamine. ATP + L-Glutamate + Ammonia <=> ADP + Orthophosphate + L-Glutamine (R00253, EC 6.3.1.2). Catalysed by glutamine synthetase: I3J27_37605, I3J27_17045, glnA (I3J27_21085).
  Hydroxypyruvate <=> 2-Hydroxy-3-oxopropanoate (R01394, EC 5.3.1.22). Catalysed by hydroxypyruvate isomerase: hyi (I3J27_12235).
  D-Glycerate <=> 2-Hydroxy-3-oxopropanoate. D-Glycerate + NAD+ <=> 2-Hydroxy-3-oxopropanoate + NADH + H+ (R01745, EC 1.1.1.60). Catalysed by 2-hydroxy-3-oxopropionate reductase: I3J27_12240.
  D-Glycerate <=> 2-Hydroxy-3-oxopropanoate. D-Glycerate + NADP+ <=> 2-Hydroxy-3-oxopropanoate + NADPH + H+ (R01747, EC 1.1.1.60). Catalysed by 2-hydroxy-3-oxopropionate reductase: I3J27_12240.
  D-Glycerate => 2-Phospho-D-glycerate. D-Glycerate + ATP <=> 2-Phospho-D-glycerate + ADP (R08572, EC 2.7.1.165). Catalysed by glycerate 2-kinase: I3J27_35990.
  Acetate => Acetyl-CoA. ATP + Acetate + CoA <=> AMP + Diphosphate + Acetyl-CoA (R00235, EC 6.2.1.1). Catalysed by acetyl-CoA synthetase: acs (I3J27_01310), I3J27_06145, I3J27_15845.
  4-Hydroxy-2-oxoglutarate <=> Pyruvate + Glyoxylate (R00470, EC 4.1.3.42). Catalysed by 2-dehydro-3-deoxyphosphogluconate aldolase / (4S)-4-hydroxy-2-oxoglutarate aldolase: eda (I3J27_15655).
  N-Formylderivatives => Formate. Formamide + H2O <=> Formate + Ammonia (R00524, EC 3.5.1.49). Catalysed by formamidase: I3J27_38150, I3J27_26710.
  N-Formylderivatives => Formate. 10-Formyltetrahydrofolate + H2O <=> Formate + Tetrahydrofolate (R00944, EC 3.5.1.10). Catalysed by formyltetrahydrofolate deformylase: purU (I3J27_25765).
  N-Formylderivatives => Formate. L-Formylkynurenine + H2O <=> Formate + L-Kynurenine (R01959, EC 3.5.1.9). Catalysed by arylformamidase: I3J27_16925.
  meso-Tartaric acid <=> 2-Hydroxy-3-oxosuccinate. meso-Tartaric acid + NAD+ <=> 2-Hydroxy-3-oxosuccinate + NADH + H+ (R02545, EC 1.1.1.93). Catalysed by tartrate dehydrogenase/decarboxylase / D-malate dehydrogenase: I3J27_10900, I3J27_28295.
  (R,R)-Tartaric acid <=> 2-Hydroxy-3-oxosuccinate. (R,R)-Tartaric acid + NAD+ <=> 2-Hydroxy-3-oxosuccinate + NADH + H+ (R06180, EC 1.1.1.93). Catalysed by tartrate dehydrogenase/decarboxylase / D-malate dehydrogenase: I3J27_10900, I3J27_28295.

Compounds on the reference map, across all species
Oxygen; CO2; Ammonia; Pyruvate; Acetyl-CoA; L-Glutamate; 2-Oxoglutarate; Hydrogen peroxide; Acetate; Oxaloacetate; Glycine; Succinate; Glyoxylate; Formate; L-Glutamine; L-Serine; Succinyl-CoA; Propanoyl-CoA; Glycerone phosphate; Butanoyl-CoA; (S)-Malate; Citrate; Glycolate; Hydroxypyruvate; 3-Phospho-D-glycerate; Oxalate; D-Glycerate; Glycolaldehyde; Isocitrate; Oxalyl-CoA; Acetoacetyl-CoA; cis-Aconitate; meso-Tartaric acid; 2-Phospho-D-glycerate; (S)-Methylmalonyl-CoA; Formyl-CoA; Crotonoyl-CoA; Pentanoyl-CoA; (R,R)-Tartaric acid; Dihydroxyfumarate; 2-Phosphoglycolate; 4-Hydroxy-2-oxoglutarate; 2-Hydroxy-3-oxopropanoate; D-Ribulose 1,5-bisphosphate; (R)-Methylmalonyl-CoA; Ethylene glycol; Mesaconate; 3-Ethylmalate; 3-Oxalomalate; 3-Propylmalate; Formyl phosphate; 2-Hydroxy-3-oxoadipate; 2-Hydroxy-3-oxosuccinate; trans-2,3-Epoxysuccinate; (R)-3-Hydroxybutanoyl-CoA; L-threo-3-Methylaspartate; L-Malyl-CoA; L-erythro-3-Methylmalyl-CoA; 2-Methylfumaryl-CoA; N-Formylderivatives; (2S)-Ethylmalonyl-CoA; (2S)-Methylsuccinyl-CoA; (2R)-Ethylmalonyl-CoA; D-Ribulose 1-phosphate

Modules complete in this genome
  Glyoxylate cycle (M00012)
  Propanoyl-CoA metabolism, propanoyl-CoA => succinyl-CoA (M00741)
  Glycine cleavage system (M00621)

Related pathways
  Glycolysis / Gluconeogenesis; Citrate cycle (TCA cycle); Pentose phosphate pathway; Ascorbate and aldarate metabolism; Fatty acid degradation; Purine metabolism; Alanine, aspartate and glutamate metabolism; Glycine, serine and threonine metabolism; Pyruvate metabolism; Carbon fixation by Calvin cycle; Vitamin B6 metabolism; Nitrogen metabolism
